One subsystem of AGORA2 Lactobacillus jensenii 269 3, a genome-scale metabolic model of Lactobacillus jensenii 269 3, version 2.01: 16 reactions and 16 genes.
Reactions are grouped by the subsystem they have in other AGORA2 strains.

1. Maltodextrin glucosidase (dextrin), EC 3.2.1.20
   Dextrin + 5 H2O -> 6 D-glucose  (cytoplasm)
   Genes: LACJE0001_RS05395

2. Maltose phosphorylase, EC 2.4.1.8
   Maltose + phosphate <-> beta D-Glucose 1-phosphate + D-glucose  (cytoplasm)
   Genes: (LACJE0001_RS05385 and (WP_006588149.1 or LACJE0001_RS05385)) or BUE77_RS04125 [WP_006584843.1]

3. alpha,alpha-Trehalose:orthophosphate beta-D-glucosyltransferase, EC 2.4.1.64
   phosphate + Trehalose <-> beta D-Glucose 1-phosphate + D-glucose  (cytoplasm)
   Genes: LACJE0001_RS05385 and (LACJE0001_RS05385 or WP_006588149.1)

4. Sucrose:sucrose 1F-beta-D-fructosyltransferase
   2 Sucrose <-> 1F-beta-D-Fructosylsucrose + D-glucose  (cytoplasm)
   Genes: WP_006588130.1 or LACJE0001_RS05195

5. beta-fructofuranosidase, EC 3.2.1.26
   H2O + Sucrose 6-phosphate -> D-Fructose + D-Glucose 6-phosphate  (cytoplasm)
   Genes: LACJE0001_RS07510 or LACJE0001_RS02055

6. 3 phospho D glyceroyl phosphate alpha D glucose 1 phosphate 6 phosphotransferase
   3-Phospho-D-glyceroyl phosphate + D-Glucose 1-phosphate <-> 3-Phospho-D-glycerate + Alpha-D-Glucose 1,6-bisphosphate  (cytoplasm)
   Genes: pfkA [WP_006584580.1] or LACJE0001_RS04230

7. Isomaltose 6-alpha-D-glucanohydrolase, EC 3.2.1.10
   H2O + Isomaltose, Brachiose -> 2 D-glucose  (cytoplasm)
   Genes: LACJE0001_RS05395

8. maltose-6-phosphate hydrolase, EC 3.2.1.122
   H2O + Maltose 6-phosphate -> D-Glucose 6-phosphate + D-glucose  (cytoplasm)
   Genes: LACJE0001_RS00145

9. Maltodextrin glucosidase (maltoheptaose), EC 3.2.1.1
   H2O + maltoheptaose -> D-glucose + Maltohexaose  (cytoplasm)
   Genes: LACJE0001_RS05395

10. Maltodextrin glucosidase (maltohexaose), EC 3.2.1.1
   H2O + Maltohexaose -> D-glucose + maltopentaose  (cytoplasm)
   Genes: LACJE0001_RS05395

11. Maltodextrin glucosidase (maltopentaose), EC 3.2.1.1
   H2O + maltopentaose -> D-glucose + Maltotetraose  (cytoplasm)
   Genes: LACJE0001_RS05395

12. Maltodextrin glucosidase (maltotetraose), EC 3.2.1.1
   H2O + Maltotetraose -> D-glucose + maltotriose  (cytoplasm)
   Genes: LACJE0001_RS05395

13. Maltodextrin Glucosidase (Maltotriose), EC 3.2.1.20
   H2O + maltotriose -> D-glucose + Maltose  (cytoplasm)
   Genes: LACJE0001_RS05395

14. Alpha-Glucosidase, EC 3.2.1.20
   H2O + Maltose -> 2 D-glucose  (cytoplasm)
   Genes: LACJE0001_RS05395 or BUE77_RS07985 [WP_006587747.1] or LACJE0001_RS00090

15. trehalose-6-phosphate hydrolase, EC 3.2.1.93
   H2O + alpha,alpha-Trehalose 6-phosphate -> D-Glucose 6-phosphate + D-glucose  (cytoplasm)
   Genes: LACJE0001_RS06990

16. Alpha, Alpha-Trehalase, EC 3.2.1.28
   H2O + Trehalose -> 2 D-glucose  (cytoplasm)
   Genes: WP_006588186.1 or LACJE0001_RS05710

Genes: LACJE0001_RS05395, LACJE0001_RS07510, LACJE0001_RS02055, pfkA, LACJE0001_RS04230, BUE77_RS07985, LACJE0001_RS00090, LACJE0001_RS00145, LACJE0001_RS05385, WP_006588149.1, BUE77_RS04125, WP_006588130.1, LACJE0001_RS05195, LACJE0001_RS06990, WP_006588186.1, LACJE0001_RS05710

Subsystem: Starch and sucrose metabolism